MapMan bin: Photosynthesis > calvin cycle > ribulose-1,5-bisphosphat carboxylase/oxygenase (RuBisCo) activity > RuBisCo assembly > assembly factor (RAF2)
Species: Lactuca sativa
Database: MapMan bin assignment (PLAZA 5.0)
Identifier: 1.2.1.2.6
Parent bin: Photosynthesis > calvin cycle > ribulose-1,5-bisphosphat carboxylase/oxygenase (RuBisCo) activity > RuBisCo assembly

Genes assigned to this bin (1):
- Lsat_1_v5_gn_5_45400
